A KEGG organism pathway
Organism: Eptesicus fuscus (big brown bat) (Eukaryotes > Animals > Mammals > Chiroptera)
Genes are placed on KEGG's reference pathway by orthology. The organism may not use every step.

Reaction sequence 1:
1) D-Mannose => D-Mannose 6-phosphate. ATP + D-Mannose <=> ADP + D-Mannose 6-phosphate (R01326, EC 2.7.1.1). Catalysed by hexokinase: HK3 (103287205), HK1 (103289509), HKDC1 (103289510), HK2 (103291385).
2) D-Mannose 6-phosphate <=> D-Mannose 1-phosphate (R01818, EC 5.4.2.8). Catalysed by phosphomannomutase: PMM2 (103286125), PMM1 (103288823).
3) D-Mannose 1-phosphate => GDP-mannose. GTP + D-Mannose 1-phosphate <=> Diphosphate + GDP-mannose (R00885, EC 2.7.7.13). Catalysed by mannose-1-phosphate guanylyltransferase: GMPPA (103289283), GMPPB (103298783).

Reaction sequence 2:
1) GDP-mannose => GDP-4-dehydro-6-deoxy-D-mannose. GDP-mannose <=> GDP-4-dehydro-6-deoxy-D-mannose + H2O (R00888, EC 4.2.1.47). Catalysed by GDPmannose 4,6-dehydratase: GMDS (103301887).
2) GDP-4-dehydro-6-deoxy-D-mannose => GDP-L-fucose. GDP-L-fucose + NADP+ <=> GDP-4-dehydro-6-deoxy-D-mannose + NADPH + H+ (R05692, EC 1.1.1.271). Catalysed by GDP-L-fucose synthase: GFUS (103302665).

Further reactions:
- D-Fructose 6-phosphate <=> D-Mannose 6-phosphate. D-Mannose 6-phosphate <=> D-Fructose 6-phosphate (R00772, EC 5.3.1.8). Catalysed by mannose-6-phosphate isomerase: MPI (103300184).
- D-Fructose => D-Fructose 6-phosphate. ATP + D-Fructose <=> ADP + D-Fructose 6-phosphate (R00760, EC 2.7.1.1). Catalysed by hexokinase: HK3, HK1, HKDC1, HK2.
- D-Fructose 6-phosphate => D-Fructose 1,6-bisphosphate. ATP + D-Fructose 6-phosphate <=> ADP + D-Fructose 1,6-bisphosphate (R00756, EC 2.7.1.11). Catalysed by 6-phosphofructokinase 1: PFKM (103285238), PFKL (103289780), PFKP (103300829).
- D-Fructose 1,6-bisphosphate => D-Fructose 6-phosphate. D-Fructose 1,6-bisphosphate + H2O <=> D-Fructose 6-phosphate + Orthophosphate (R00762, EC 3.1.3.11). Catalysed by fructose-1,6-bisphosphatase I: FBP2 (103297883), FBP1 (103297911).
- D-Fructose 1,6-bisphosphate <=> D-Glyceraldehyde 3-phosphate. D-Fructose 1,6-bisphosphate <=> Glycerone phosphate + D-Glyceraldehyde 3-phosphate (R01068, EC 4.1.2.13). Catalysed by fructose-bisphosphate aldolase, class I: ALDOB (103286382), ALDOC (103291714), ALDOA (103296278).
- D-Glyceraldehyde 3-phosphate <=> Glycerone phosphate (R01015, EC 5.3.1.1). Catalysed by triosephosphate isomerase (TIM): TPI1 (103289030).
- beta-D-Fructose 2,6-bisphosphate => D-Fructose 6-phosphate. beta-D-Fructose 2,6-bisphosphate + H2O <=> D-Fructose 6-phosphate + Orthophosphate (R00763, EC 3.1.3.46). Catalysed by 6-phosphofructo-2-kinase / fructose-2,6-biphosphatase 3: PFKFB3 (103298587); fructose-2,6-bisphosphatase: TIGAR (103288033); 6-phosphofructo-2-kinase / fructose-2,6-biphosphatase 1: PFKFB1 (103301337); 6-phosphofructo-2-kinase / fructose-2,6-biphosphatase 2: PFKFB2 (103297472); 6-phosphofructo-2-kinase / fructose-2,6-biphosphatase 4: PFKFB4 (103299001).
- D-Fructose => D-Fructose 1-phosphate. ATP + D-Fructose <=> ADP + D-Fructose 1-phosphate (R00866, EC 2.7.1.3). Catalysed by ketohexokinase: KHK (103305526).
- D-Fructose 1-phosphate <=> Glycerone phosphate + D-Glyceraldehyde (R02568, EC 4.1.2.13). Catalysed by fructose-bisphosphate aldolase, class I: ALDOB, ALDOC, ALDOA.
- D-Glyceraldehyde => D-Glyceraldehyde 3-phosphate. ATP + D-Glyceraldehyde <=> ADP + D-Glyceraldehyde 3-phosphate (R01059, EC 2.7.1.28). Catalysed by triose/dihydroxyacetone kinase / FAD-AMP lyase (cyclizing): TKFC (103303334).
- beta-D-Fructose 2,6-bisphosphate => beta-D-Fructose 6-phosphate. beta-D-Fructose 2,6-bisphosphate + H2O <=> beta-D-Fructose 6-phosphate + Orthophosphate (R02731, EC 3.1.3.46). Catalysed by 6-phosphofructo-2-kinase / fructose-2,6-biphosphatase 3: PFKFB3; fructose-2,6-bisphosphatase: TIGAR.
- D-Sorbitol <=> D-Fructose. D-Sorbitol + NAD+ <=> D-Fructose + NADH + H+ (R00875, EC 1.1.1.14). Catalysed by L-iditol 2-dehydrogenase: SORD (103287386).
- D-Sorbitol <=> alpha-D-Glucose. D-Sorbitol + NADP+ <=> alpha-D-Glucose + NADPH + H+ (R01787, EC 1.1.1.21). Catalysed by aldehyde reductase: 103294122, 103294172.
- L-Fucose => L-Fucose 1-phosphate. ATP + L-Fucose <=> ADP + L-Fucose 1-phosphate (R03161, EC 2.7.1.52). Catalysed by fucokinase: FCSK (103284653).
- L-Fucose 1-phosphate <=> GDP-L-fucose. GTP + L-Fucose 1-phosphate <=> Diphosphate + GDP-L-fucose (R01951, EC 2.7.7.30). Catalysed by fucose-1-phosphate guanylyltransferase: FPGT (103284126).
- L-Fuconate => 2-Dehydro-3-deoxy-L-fuconate. L-Fuconate <=> 2-Dehydro-3-deoxy-L-fuconate + H2O (R03688, EC 4.2.1.68). Catalysed by L-fuconate dehydratase: ENOSF1 (103303085).

Compounds on the reference map, across all species:
D-Fructose 6-phosphate; D-Fructose; GDP-mannose; Glycerone phosphate; D-Glyceraldehyde 3-phosphate; D-Mannose; (S)-Lactate; L-Sorbose; alpha-D-Glucose; D-Mannose 6-phosphate; GDP-L-fucose; D-Fructose 1,6-bisphosphate; Mannitol; (S)-Lactaldehyde; Mannan; L-Rhamnose; D-Glyceraldehyde; D-Mannose 1-phosphate; D-Mannitol 1-phosphate; beta-D-Fructose 2,6-bisphosphate; D-Sorbitol; L-Rhamnulose; GDP-D-mannuronate; L-Fucose; D-Fructose 1-phosphate; Sorbitol 6-phosphate; L-Fuculose 1-phosphate; L-Rhamnulose 1-phosphate; GDP-4-dehydro-6-deoxy-D-mannose; Fructan; D-Allose; L-Fuconate; L-Fuculose; (Alginate)n; L-Rhamnonate; L-Rhamnofuranose; 1,4-beta-D-Mannan; Sorbose 1-phosphate; D-Allose 6-phosphate; GDP-6-deoxy-D-talose; L-Fucose 1-phosphate; L-Rhamnono-1,4-lactone; GDP-6-deoxy-D-mannose; beta-D-Fructose 2-phosphate; 2-Dehydro-3-deoxy-L-fuconate; 2-Dehydro-3-deoxy-L-rhamnonate; (beta-D-Mannuronate)n; Oligouronide with 4-deoxy-alpha-L-erythro-hex-4-enopyranuronosyl group; ADP-mannose; 2-(alpha-D-Mannosyl)-3-phosphoglycerate; 2-O-(alpha-D-Mannosyl)-D-glycerate; L-Fucono-1,5-lactone; D-Allulose 6-phosphate; 2,4-Diketo-3-deoxy-L-fuconate; beta-L-Fucopyranose

This pathway is Fructose and mannose metabolism - Eptesicus fuscus (big brown bat).
KEGG pathway efus00051
Class: Metabolism > Carbohydrate metabolism

Modules complete in this genome:
- GDP-L-Fuc biosynthesis, GDP-Man => GDP-L-Fuc (M01016)
- GDP-Man biosynthesis, Man => GDP-Man (M01015)
- GDP-Man biosynthesis, Fru-6P => GDP-Man (M01000)

Related pathways:
- Glycolysis / Gluconeogenesis; Galactose metabolism; Ascorbate and aldarate metabolism; N-Glycan biosynthesis; Amino sugar and nucleotide sugar metabolism; Pyruvate metabolism
